glutaminyl-tRNAgln biosynthesis via transamidation

Organism: Streptococcus thermophilus CBC-S77
Source: Streptococcus_thermophilus_CBC_S77_PGDB PathoLogic 1.0 (computationally predicted pathway/genome database)

Identifier: PWY-5921
Pathway class: Aminoacyl-tRNA Charging
Linked pathways: L-glutamate -> L-glutamate Biosynthesis
Evidence: computational

Reactions in order:
1. a tRNAGln + L-glutamate + ATP => an L-glutamyl-[tRNAGln] + AMP + diphosphate (EC 6.1.1.24; RXN-9386)
   no enzyme is linked to this step in the database
2. ATP + an L-glutamyl-[tRNAGln] => a 5-phosphooxy-L-glutamyl-[tRNAGln] + ADP (RXN-20082)
   part of the overall reaction L-glutamine + an L-glutamyl-[tRNAGln] + ATP + H2O => L-glutamate + an L-glutaminyl-[tRNAGln] + phosphate + ADP + H+
   enzyme: Glutamyl-tRNA(Gln) amidotransferase subunit A, encoded by gatA (NDNNOAAD_00557)
   enzyme: Glutamyl-tRNA(Gln) amidotransferase subunit C, encoded by gatC (NDNNOAAD_00556)
   enzyme: Aspartyl/glutamyl-tRNA(Asn/Gln) amidotransferase subunit B, encoded by gatB (NDNNOAAD_00558)
3. L-glutamine + H2O => L-glutamate + ammonia + H+ (EC 3.5.1.38, 3.5.1.2; GLUTAMIN-RXN)
   enzyme: Glutaminase-asparaginase, encoded by ansB (NDNNOAAD_00430)
4. a 5-phosphooxy-L-glutamyl-[tRNAGln] + ammonia => an L-glutaminyl-[tRNAGln] + phosphate (RXN-20083)
   part of the overall reaction L-glutamine + an L-glutamyl-[tRNAGln] + ATP + H2O => L-glutamate + an L-glutaminyl-[tRNAGln] + phosphate + ADP + H+
   enzyme: Glutamyl-tRNA(Gln) amidotransferase subunit A, encoded by gatA (NDNNOAAD_00557)
   enzyme: Glutamyl-tRNA(Gln) amidotransferase subunit C, encoded by gatC (NDNNOAAD_00556)
   enzyme: Aspartyl/glutamyl-tRNA(Asn/Gln) amidotransferase subunit B, encoded by gatB (NDNNOAAD_00558)
   follows step 2

Genes (4): gatA, gatC, gatB, ansB
